Tp6g35910 targets
Thellungiella parvula, PlantRegMap

Method: promoter motif matches that lie in conserved elements or pass the FunTFBS conservation filter

Targets with a functional binding site (FunTFBS) (23):
Tp2g29030 Tp4g02790 Tp4g25780 Tp4g23060 Tp5g16560 Tp6g37930 Tp6g14080 Tp4g16920 Tp1g22660 Tp5g00540 Tp2g29900 Tp6g20390 Tp5g08950 Tp1g14320 Tp4g07000 Tp3g15390 Tp5g17130 Tp2g06540 Tp5g07940 Tp1g36740 Tp3g09420 Tp6g34100 Tp2g27870

Targets with a motif in a conserved element (84):
Tp6g29630 Tp5g15670 Tp3g30510 Tp1g01980 Tp3g07750 Tp7g30200 Tp6g13470 Tp3g33490 Tp6g00360 Tp6g40460 Tp5g13790 Tp2g25030 Tp5g09290 Tp7g26760 Tp6g00740 Tp4g21710 Tp1g16180 Tp1g20120 Tp3g00560 Tp4g26350 Tp6g21960 Tp3g16070 Tp1g19230 Tp2g10330 Tp7g26310
Tp6g23040 Tp2g17390 Tp1g37410 Tp4g15830 Tp2g20760 Tp6g03190 Tp7g20350 Tp7g01520 Tp2g00960 Tp2g27240 Tp7g34040 Tp6g11820 Tp5g24580 Tp6g06740 Tp5g34220 Tp6g32450 Tp1g36450 Tp7g23830 Tp3g19160 Tp5g02370 Tp3g33480 Tp1g41400 Tp6g37320 Tp3g15850 Tp3g10020
Tp1g13880 Tp7g22620 Tp7g29650 Tp5g25370 Tp1g05580 Tp2g21910 Tp6g26940 Tp1g14650 Tp2g24220 Tp2g11500 Tp7g21330 Tp3g06870 Tp6g01210 Tp5g09230 Tp5g11410 Tp5g23700 Tp4g22250 Tp6g21440 Tp6g32460 Tp4g01770 Tp2g29180 Tp7g32950 Tp6g26110 Tp5g25680 Tp5g28180
Tp6g04120 Tp3g33910 Tp5g09300 Tp5g30690 Tp1g01060 Tp3g13190 Tp5g33320 Tp6g38080 Tp1g01910
